Organism: Toxoplasma gondii VEG. Proteins placed by automatic annotation (unreviewed entries).

Sub-pathway: S-adenosyl-L-methionine from L-methionine
Step 1 of 1: methionine adenosyltransferase (EC 2.5.1.6). Genes: TGVEG_240690 (B9PPM7)
  L-methionine + ATP + H2O = S-adenosyl-L-methionine + phosphate + diphosphate [RHEA:21080]

Pathway: S-adenosyl-L-methionine biosynthesis (amino-acid biosynthesis) in Toxoplasma gondii VEG.
